# Vesicle trafficking > post-Golgi trafficking > vesicle tethering > RAB-GTPase membrane association > RAB-GTPase geranylgeranyltransferase (RGT) complex > accessory subunit

Organism: Gossypium hirsutum
Source: MapMan bin assignment (PLAZA 5.0)

Genes assigned to this bin (2):
- Gohir.A07G170900
- Gohir.D07G177700

Identifier: 22.3.4.4.1.3
Parent bin: Vesicle trafficking > post-Golgi trafficking > vesicle tethering > RAB-GTPase membrane association > RAB-GTPase geranylgeranyltransferase (RGT) complex
